L-phenylalanine degradation in Aspergillus niger CBS 513.88

Class: Amino-acid degradation. Proteins placed by automatic annotation (unreviewed entries).

Sub-pathway: acetoacetate and fumarate from L-phenylalanine
Step 6 of 6: fumarylacetoacetase (EC 3.7.1.2). Genes: An02g10000 (A2QEA7), An04g04150 (A2QIN6), An11g02170 (A2QVP5)
  4-fumarylacetoacetate + H2O = acetoacetate + fumarate + H(+) [RHEA:10244]

Not placed at a step:
Other members. Genes: An01g02960 (A2Q839), An04g01280 (A2QHW5), An07g01900 (A2QMF4), An11g02180 (A2QVP6), An11g02200 (A2QVP8), An11g00430 (A5ABH8)
